UMP biosynthesis via de novo pathway in Thermococcus siculi

Class: Pyrimidine metabolism. Proteins placed by automatic annotation (unreviewed entries).

Sub-pathway: (S)-dihydroorotate from bicarbonate
Step 2 of 3: aspartate carbamoyltransferase (EC 2.1.3.2). Genes: pyrB (A3L11_00095, A0A2Z2MJD5)
  carbamoyl phosphate + L-aspartate = N-carbamoyl-L-aspartate + phosphate + H(+) [RHEA:20013]
Step 3 of 3: dihydroorotase (EC 3.5.2.3). Genes: pyrC (A3L11_03195, A0A2Z2MR78)
  (S)-dihydroorotate + H2O = N-carbamoyl-L-aspartate + H(+) [RHEA:24296]

Sub-pathway: UMP from orotate
Step 1 of 2: orotate phosphoribosyltransferase (EC 2.4.2.10). Genes: pyrE (A3L11_01830, A0A2Z2MMX2)
  orotidine 5'-phosphate + diphosphate = orotate + 5-phospho-alpha-D-ribose 1-diphosphate [RHEA:10380]
Step 2 of 2: orotidine-5'-phosphate decarboxylase (EC 4.1.1.23). Genes: pyrF (A3L11_01095, A0A2Z2MKF8)
  orotidine 5'-phosphate + H(+) = UMP + CO2 [RHEA:11596]

Not placed at a step:
Member. Genes: pyrD (A3L11_00535, A0A2Z2MHB0)
  (S)-dihydroorotate + A = orotate + AH2 [RHEA:18073]
Other members. Genes: pyrK (A3L11_03190, A0A2Z2MKW3)
